KDO(2)-lipid A biosynthesis in Psittacicella hinzii

Class: Glycolipid biosynthesis. Proteins placed by automatic annotation (unreviewed entries).

Other members. Genes: acpP (CKF54_03435, A0A3A1YAC9)
